Organism: Anaerococcus vaginalis ATCC 51170. Proteins placed by automatic annotation (unreviewed entries).

Sub-pathway: FMN from riboflavin (ATP route)
Step 1 of 1: riboflavin kinase (EC 2.7.1.26); FAD synthase (EC 2.7.7.2). Genes: ribF (HMPREF0078_0331, C7HST0)
  riboflavin + ATP = FMN + ADP + H(+) [RHEA:14357]
  FMN + ATP + H(+) = FAD + diphosphate [RHEA:17237]

Pathway: FMN biosynthesis (cofactor biosynthesis) in Anaerococcus vaginalis ATCC 51170.
